Oxidative phosphorylation - Ottowia sp. oral taxon 894
KEGG pathway oto00190
Organism: Ottowia sp. oral taxon 894 (Prokaryotes > Bacteria > Betaproteobacteria > Ottowia)
Projected from a reference pathway through KEGG orthologs, so not all of it need apply to this organism.
Class: Metabolism > Energy metabolism

[Reactions]
  Ubiquinone + NADH + H+ => Ubiquinol + NAD+. Ubiquinone + NADH + H+ + 4 H+ <=> Ubiquinol + NAD+ + 4 H+ (R11945, EC 7.1.1.2). Catalysed by NADH-quinone oxidoreductase subunit B: ADJ79_09575; NADH-quinone oxidoreductase subunit C: ADJ79_09580.

[Other genes on the map]
  ADJ79_09570: NADH:ubiquinone oxidoreductase subunit

[Modules complete in this genome]
  Cytochrome c oxidase, cbb3-type (M00156)
  Succinate dehydrogenase, prokaryotes (M00149)
  F-type ATPase, prokaryotes and chloroplasts (M00157)
